Organism: Zoysia japonica

Inferred computationally, by protein orthology, from the curated rice pathway; names of forms and residue numbers follow that pathway's proteins.

Steps in order:

Step 1. Allene-oxide cyclase
Inputs: 12,13(S)-epoxylinolenate
Outputs: 12-oxo-cis-10,15-phytodienoate
Location: cytosol
Catalyst: Homologues of allene oxide cyclase 4 (LOC_OS03G32314.1), allene-oxide cyclase activity (EC 5.3.99.6)
Where:
  12,13(S)-epoxylinolenate = (9Z,13S,15Z)-12,13-epoxyoctadeca-9,11,15-trienoic acid
  12-oxo-cis-10,15-phytodienoate = (15Z)-12-oxophyto-10,15-dienoic acid
  Homologues of allene oxide cyclase 4 (LOC_OS03G32314.1) = any of Zjn_sc00103.1.g01180.1.sm.mkhc, Zjn_sc00046.1.g01300.1.am.mkhc
Leads to: step 2

Step 2. 12-oxophytodienoate reductase
Inputs: NADPH + 12-oxo-cis-10,15-phytodienoate + H+
Outputs: NADP+ + 3-oxo-2-(cis-2'-pentenyl)-cyclopentane-1-octanoate
Location: cytosol
Catalyst: Homologues of 12-oxophytodienoate reductase (LOC_OS08G35740.1), 12-oxophytodienoate reductase activity (EC 1.3.1.42)
Where:
  3-oxo-2-(cis-2'-pentenyl)-cyclopentane-1-octanoate = 8-[(1R,2R)-3-oxo-2-{(Z)-pent-2-en-1-yl}cyclopentyl]octanoic acid
  Homologues of 12-oxophytodienoate reductase (LOC_OS08G35740.1) = any of Zjn_sc00015.1.g02860.1.sm.mkhc, Zjn_sc00106.1.g01710.1.sm.mkhc

Step 3. a phosphatidylcholine+H2O->a 1-acyl-2-lyso-glycerophosphocholine+linolenate
Inputs: PC + H2O
Outputs: 1-acylglycerophosphocholine + ALA
Location: cytosol
Catalyst: Homologues of phospholipase A2 (LOC_OS03G50030.1), A2-type glycerophospholipase activity (EC 3.1.1.4)
Where:
  PC = 1,2-diacyl-sn-glycero-3-phosphocholine
  ALA = alpha-linolenic acid
  Homologues of phospholipase A2 (LOC_OS03G50030.1) = any of Zjn_sc00087.1.g00550.1.am.mk, Zjn_sc00003.1.g05930.1.sm.mk, Zjn_sc00066.1.g00110.1.sm.mkhc
Leads to: step 4

Step 4. O2+linolenate->13-HPOT
Inputs: ALA + O2
Outputs: 13-HPOT
Location: cytosol
Catalyst: Linoleate 13S-lipoxygenase., linoleate 13S-lipoxygenase activity (EC 1.13.11.12)
Where:
  13-HPOT = (9Z,11E,13S,15Z)-13-hydroperoxyoctadeca-9,11,15-trienoic acid
  Linoleate 13S-lipoxygenase. = any of Homologues of lipoxygenase protein (LOC_OS03G08220.1), Homologues of lipoxygenase protein (LOC_OS04G37430.1), Homologues of lipoxygenase (LOC_OS02G10120.1), Zjn_sc00075.1.g00380.1.sm.mk
  Homologues of lipoxygenase protein (LOC_OS03G08220.1) = any of Zjn_sc00069.1.g01540.1.sm.mkhc, Zjn_sc00003.1.g10690.1.sm.mkhc
  Homologues of lipoxygenase protein (LOC_OS04G37430.1) = any of Zjn_sc00014.1.g01100.1.sm.mk, Zjn_sc00006.1.g02240.1.sm.mk
  Homologues of lipoxygenase (LOC_OS02G10120.1) = any of Zjn_sc00045.1.g01630.1.am.mk, Zjn_sc00069.1.g01560.1.am.mk, Zjn_sc00015.1.g05400.1.sm.mkhc

Genes (15): Zjn_sc00003.1.g05930.1.sm.mk, Zjn_sc00003.1.g10690.1.sm.mkhc, Zjn_sc00006.1.g02240.1.sm.mk, Zjn_sc00014.1.g01100.1.sm.mk, Zjn_sc00015.1.g02860.1.sm.mkhc, Zjn_sc00015.1.g05400.1.sm.mkhc, Zjn_sc00045.1.g01630.1.am.mk, Zjn_sc00046.1.g01300.1.am.mkhc, Zjn_sc00066.1.g00110.1.sm.mkhc, Zjn_sc00069.1.g01540.1.sm.mkhc, Zjn_sc00069.1.g01560.1.am.mk, Zjn_sc00075.1.g00380.1.sm.mk, Zjn_sc00087.1.g00550.1.am.mk, Zjn_sc00103.1.g01180.1.sm.mkhc, Zjn_sc00106.1.g01710.1.sm.mkhc

Name of the pathway: Jasmonic acid biosynthesis
Plant Reactome R-ZJA-1119332; GO: jasmonic acid biosynthetic process (GO:0009695)

Part of: Hormone signaling, transport, and metabolism